Glycerol fermentation in Stachybotrys chlorohalonatus IBT 40285

Class: Polyol metabolism. Proteins placed by automatic annotation (unreviewed entries).

Sub-pathway: glycerone phosphate from glycerol (oxidative route)
Step 2 of 2: glycerone kinase (EC 2.7.1.29); triokinase (EC 2.7.1.28). Genes: S40285_07978 (A0A084QJG4), S40285_05247 (A0A084QT75)
  dihydroxyacetone + ATP = dihydroxyacetone phosphate + ADP + H(+) [RHEA:15773]
  D-glyceraldehyde + ATP = D-glyceraldehyde 3-phosphate + ADP + H(+) [RHEA:13941]
